GDP-L-fucose biosynthesis via de novo pathway in Sitophilus oryzae

Class: Nucleotide-sugar biosynthesis. Proteins placed by automatic annotation (unreviewed entries).

Other members. Genes: LOC115880006 (A0A6J2XN55), LOC115887055 (A0A6J2YFZ1)
